Ubiquinone and other terpenoid-quinone biosynthesis - Nestor notabilis (Kea)
KEGG pathway nnt00130
Organism: Nestor notabilis (Kea) (Eukaryotes > Animals > Birds > Psittaciformes)
Projected from a reference pathway through KEGG orthologs, so not all of it need apply to this organism.
Class: Metabolism > Metabolism of cofactors and vitamins

[Ubiquinone biosynthesis, eukaryotes, 4-hydroxybenzoate + polyprenyl-PP => ubiquinone (module M00128, complete in this genome)]
Step 1: 4-Hydroxybenzoate + all-trans-Polyprenyl diphosphate => 4-Hydroxy-3-polyprenylbenzoate. all-trans-Polyprenyl diphosphate + 4-Hydroxybenzoate <=> 4-Hydroxy-3-polyprenylbenzoate + Diphosphate (R05000, EC 2.5.1.39). Catalysed by 4-hydroxybenzoate polyprenyltransferase: COQ2 (104399439).
Step 2: 4-Hydroxy-3-polyprenylbenzoate => 3,4-Dihydroxy-5-polyprenylbenzoate. 4-Hydroxy-3-polyprenylbenzoate + 2 Reduced [2Fe-2S] ferredoxin + Oxygen + 2 H+ <=> 3,4-Dihydroxy-5-polyprenylbenzoate + 2 Oxidized [2Fe-2S] ferredoxin + H2O (R08770, EC 1.14.15.45). Catalysed by 4-hydroxy-3-polyprenylbenzoate 5-hydroxylase / 2-methoxy-6-polyprenylphenol 4-hydroxylase: COQ6 (104399926).
Step 3: 3,4-Dihydroxy-5-polyprenylbenzoate => 3-Methoxy-4-hydroxy-5-polyprenylbenzoate. 3,4-Dihydroxy-5-polyprenylbenzoate + S-Adenosyl-L-methionine <=> 3-Methoxy-4-hydroxy-5-polyprenylbenzoate + S-Adenosyl-L-homocysteine (R08771, EC 2.1.1.114). Catalysed by polyprenyldihydroxybenzoate methyltransferase / 3-demethylubiquinol 3-O-methyltransferase: COQ3 (104399923).
Step 4: 3-Methoxy-4-hydroxy-5-polyprenylbenzoate => 2-Polyprenyl-6-methoxyphenol. 3-Methoxy-4-hydroxy-5-polyprenylbenzoate <=> 2-Polyprenyl-6-methoxyphenol + CO2 (R08772, EC 4.1.1.130). Catalysed by 4-hydroxy-3-methoxy-5-polyprenylbenzoate decarboxylase: COQ4 (104406126).
Step 5: 2-Polyprenyl-6-methoxyphenol => 2-Methoxy-6-all-trans-polyprenyl-1,4-benzoquinol. 2-Polyprenyl-6-methoxyphenol + 2 Reduced [2Fe-2S] ferredoxin + Oxygen + 2 H+ <=> 2-Methoxy-6-all-trans-polyprenyl-1,4-benzoquinol + 2 Oxidized [2Fe-2S] ferredoxin + H2O (R13426, EC 1.14.15.46). Catalysed by 4-hydroxy-3-polyprenylbenzoate 5-hydroxylase / 2-methoxy-6-polyprenylphenol 4-hydroxylase: COQ6.
Step 6: 2-Methoxy-6-all-trans-polyprenyl-1,4-benzoquinol => 5-Methoxy-2-methyl-3-(all-trans-polyprenyl)benzene-1,4-diol. S-Adenosyl-L-methionine + 2-Methoxy-6-all-trans-polyprenyl-1,4-benzoquinol <=> S-Adenosyl-L-homocysteine + 5-Methoxy-2-methyl-3-(all-trans-polyprenyl)benzene-1,4-diol (R09737, EC 2.1.1.201). Catalysed by 2-methoxy-6-polyprenyl-1,4-benzoquinol methylase: COQ5 (104400167).
Step 7: 5-Methoxy-2-methyl-3-(all-trans-polyprenyl)benzene-1,4-diol <=> 2-Polyprenyl-3-methyl-6-methoxy-1,4-benzoquinone. Reaction R13456. No gene is listed for this step.
Step 8: 2-Polyprenyl-3-methyl-6-methoxy-1,4-benzoquinone => 2-Polyprenyl-3-methyl-5-hydroxy-6-methoxy-1,4-benzoquinone. 2-Polyprenyl-3-methyl-6-methoxy-1,4-benzoquinone + NADH + Oxygen <=> 2-Polyprenyl-3-methyl-5-hydroxy-6-methoxy-1,4-benzoquinone + NAD+ + H2O (R13408, EC 1.14.13.253). Catalysed by 3-demethoxyubiquinone 3-hydroxylase (NADH): COQ7 (104400246).
Step 9: 2-Polyprenyl-3-methyl-5-hydroxy-6-methoxy-1,4-benzoquinone <=> Ubiquinone. 2-Polyprenyl-3-methyl-5-hydroxy-6-methoxy-1,4-benzoquinone + S-Adenosyl-L-methionine <=> Ubiquinone + S-Adenosyl-L-homocysteine (R08781, EC 2.1.1.64). Catalysed by polyprenyldihydroxybenzoate methyltransferase / 3-demethylubiquinol 3-O-methyltransferase: COQ3.

[Further reactions]
- 5-Methoxy-2-methyl-3-(all-trans-polyprenyl)benzene-1,4-diol => 3-Demethylubiquinol. 5-Methoxy-2-methyl-3-(all-trans-polyprenyl)benzene-1,4-diol + Reduced acceptor + Oxygen <=> 3-Demethylubiquinol + Acceptor + H2O (R12067, EC 1.14.99.60). Catalysed by 3-demethoxyubiquinol 3-hydroxylase: COQ7.
- Vitamin K1 epoxide => Phylloquinone. Phylloquinone + Oxidized dithiothreitol + H2O <=> Vitamin K1 epoxide + Dithiothreitol (R03511, EC 1.17.4.4). Catalysed by vitamin-K-epoxide reductase (warfarin-sensitive): VKORC1L1 (104401361).
- Links 2-Polyprenyl-3-methyl-6-methoxy-1,4-benzoquinone and 2-Polyprenyl-3-methyl-5-hydroxy-6-methoxy-1,4-benzoquinone. 2-Polyprenyl-3-methyl-6-methoxy-1,4-benzoquinone + Reduced acceptor + Oxygen <=> 2-Polyprenyl-3-methyl-5-hydroxy-6-methoxy-1,4-benzoquinone + Acceptor + H2O (R08775, EC 1.14.13.-). Catalysed by 3-demethoxyubiquinol 3-hydroxylase: COQ7.
- 2,3-Epoxymenaquinone => Menaquinone. 2,3-Epoxymenaquinone + Dithiothreitol <=> Menaquinone + Oxidized dithiothreitol + H2O (R09992, EC 1.17.4.4). Catalysed by vitamin-K-epoxide reductase (warfarin-sensitive): VKORC1L1.
- L-Tyrosine => 3-(4-Hydroxyphenyl)pyruvate. L-Tyrosine + 2-Oxoglutarate <=> 3-(4-Hydroxyphenyl)pyruvate + L-Glutamate (R00734, EC 2.6.1.5). Catalysed by tyrosine aminotransferase: TAT (104399085).
- 3-(4-Hydroxyphenyl)pyruvate => Homogentisate. 3-(4-Hydroxyphenyl)pyruvate + Oxygen <=> Homogentisate + CO2 (R02521, EC 1.13.11.27). Catalysed by 4-hydroxyphenylpyruvate dioxygenase: HPD (104404374).
- 2-Hexaprenyl-3-methyl-5-hydroxy-6-methoxy-1,4-benzoquinone => Ubiquinone. 2-Hexaprenyl-3-methyl-5-hydroxy-6-methoxy-1,4-benzoquinone + S-Adenosyl-L-methionine <=> Ubiquinone-6 + S-Adenosyl-L-homocysteine (R02175, EC 2.1.1.64). Catalysed by polyprenyldihydroxybenzoate methyltransferase / 3-demethylubiquinol 3-O-methyltransferase: COQ3.
- S-Adenosyl-L-methionine + 3-Demethylubiquinone-9 <=> S-Adenosyl-L-homocysteine + Ubiquinone-9 (R07235, EC 2.1.1.64). Catalysed by polyprenyldihydroxybenzoate methyltransferase / 3-demethylubiquinol 3-O-methyltransferase: COQ3.
- 2-Polyprenyl-6-methoxyphenol + Oxygen <=> 2-Polyprenyl-6-methoxy-1,4-benzoquinone + H2O (R08773, EC 1.14.13.-). Catalysed by 4-hydroxy-3-polyprenylbenzoate 5-hydroxylase / 2-methoxy-6-polyprenylphenol 4-hydroxylase: COQ6.
- 2-Polyprenyl-6-methoxy-1,4-benzoquinone + S-Adenosyl-L-methionine <=> 2-Polyprenyl-3-methyl-6-methoxy-1,4-benzoquinone + S-Adenosyl-L-homocysteine (R08774). Catalysed by 2-methoxy-6-polyprenyl-1,4-benzoquinol methylase: COQ5.

[Modules complete in this genome]
- Ubiquinone biosynthesis, eukaryotes, 4-hydroxybenzoate + polyprenyl-PP => ubiquinone (M00128)
